Ssu72
Organism: Rattus norvegicus (translated from human by orthology)
Identifier: Q4KLK9
Protein name: RNA polymerase II subunit A C-terminal domain phosphatase SSU72

Regulation collected from pathway and interaction resources:
Aurkb (Aurora kinase B) inhibits Ssu72 [PhosphoSite, SIGNOR, iPTMnet; PMID 24149858]
A0A0G2JSI8 regulates transcription of Ssu72 [HTRIdb; PMID 20610535]
Phosphorylation at Ser3 by Aurkb [PhosphoSite]
Phosphorylation at Ser4 by Aurkb [PhosphoSite]
Phosphorylation at Ser19 by Aurkb [PhosphoSite, SIGNOR; PMID 24149858]
Binding partners, no direction known: Rad21 [IntAct, Lit-BM-17; PMID 20818333]; Sympk [DIP, HINT, Lit-BM-17; PMID 20861839, 23070812, 27880917]